Thiamine diphosphate biosynthesis in Brenneria rubrifaciens

Class: Cofactor biosynthesis. Proteins placed by automatic annotation (unreviewed entries).

Sub-pathway: thiamine phosphate from 4-amino-2-methyl-5-diphosphomethylpyrimidine and 4-methyl-5-(2-phosphoethyl)-thiazole
Step 1 of 1: thiamine phosphate synthase (EC 2.5.1.3). Genes: thiE (EH207_16440, A0A4P8QS02)
  2-[(2R,5Z)-2-carboxy-4-methylthiazol-5(2H)-ylidene]ethyl phosphate + 4-amino-2-methyl-5-(diphosphooxymethyl)pyrimidine + 2 H(+) = thiamine phosphate + CO2 + diphosphate [RHEA:47844]
  4-methyl-5-(2-phosphooxyethyl)-thiazole + 4-amino-2-methyl-5-(diphosphooxymethyl)pyrimidine + H(+) = thiamine phosphate + diphosphate [RHEA:22328]
  2-(2-carboxy-4-methylthiazol-5-yl)ethyl phosphate + 4-amino-2-methyl-5-(diphosphooxymethyl)pyrimidine + 2 H(+) = thiamine phosphate + CO2 + diphosphate [RHEA:47848]

Sub-pathway: thiamine phosphate from thiamine
Step 1 of 1: thiamine kinase (EC 2.7.1.89). Genes: thiK (EH207_07270, A0A4P8QSK1)
  thiamine + ATP = thiamine phosphate + ADP + H(+) [RHEA:12012]

Sub-pathway: thiamine diphosphate from thiamine phosphate
Step 1 of 1: thiamine-phosphate kinase (EC 2.7.4.16). Genes: thiL (EH207_04615, A0A4P8QWV2)
  thiamine phosphate + ATP = thiamine diphosphate + ADP [RHEA:15913]

Not placed at a step:
Member: tRNA uracil 4-sulfurtransferase (EC 2.8.1.4). Genes: thiI (EH207_04660, A0A4V1F9K3)
  [ThiI sulfur-carrier protein]-S-sulfanyl-L-cysteine + a uridine in tRNA + 2 reduced [2Fe-2S]-[ferredoxin] + ATP + H(+) = [ThiI sulfur-carrier protein]-L-cysteine + a 4-thiouridine in tRNA + 2 oxidized [2Fe-2S]-[ferredoxin] + AMP + diphosphate [RHEA:24176]
  [ThiS sulfur-carrier protein]-C-terminal Gly-Gly-AMP + S-sulfanyl-L-cysteinyl-[cysteine desulfurase] + AH2 = [ThiS sulfur-carrier protein]-C-terminal-Gly-aminoethanethioate + L-cysteinyl-[cysteine desulfurase] + A + AMP + 2 H(+) [RHEA:43340]
Member: phosphomethylpyrimidine synthase (EC 4.1.99.17). Genes: thiC (EH207_16435, A0A4P8QTJ5)
  5-amino-1-(5-phospho-beta-D-ribosyl)imidazole + S-adenosyl-L-methionine = 4-amino-2-methyl-5-(phosphooxymethyl)pyrimidine + CO + 5'-deoxyadenosine + formate + L-methionine + 3 H(+) [RHEA:24840]
Member: thiazole synthase (EC 2.8.1.10). Genes: thiG (EH207_16455, A0A4P8QWJ6)
  [ThiS sulfur-carrier protein]-C-terminal-Gly-aminoethanethioate + 2-iminoacetate + 1-deoxy-D-xylulose 5-phosphate = [ThiS sulfur-carrier protein]-C-terminal Gly-Gly + 2-[(2R,5Z)-2-carboxy-4-methylthiazol-5(2H)-ylidene]ethyl phosphate + 2 H2O + H(+) [RHEA:26297]
Other members. Genes: thiD (EH207_12495, A0A4P8QQ32)
